Thymidylate biosynthesis in Oleispira antarctica RB-8

Genome GCA_000967895.1 (Gammaproteobacteria); 5 of 7 orthologous groups present.

- NrdD, Anaerobic ribonucleoside-triphosphate reductase (COG1328; EC 1.1.98.6): OLEAN_C06200 (CCK74796.1, 587 aa)
  a ribonucleoside 5'-triphosphate + formate + H(+) = a 2'-deoxyribonucleoside 5'-triphosphate + CO2 + H2O
- Dcd, dCTP deaminase (COG0717; EC 3.5.4.13): OLEAN_C28040 (CCK76980.1, 193 aa)
  dCTP + H2O + H(+) = dUTP + NH4(+)
- Dut, dUTP pyrophosphatase (dUTPase) (COG0756; EC 3.6.1.23): OLEAN_C38510 (CCK78027.1, 152 aa)
  dUTP + H2O = dUMP + diphosphate + H(+)
- ThyA, Thymidylate synthase (COG0207; EC 2.1.1.45): OLEAN_C01410 (CCK74317.1, 283 aa)
  dUMP + (6R)-5,10-methylene-5,6,7,8-tetrahydrofolate = 7,8-dihydrofolate + dTMP
- Tmk, Thymidylate kinase (COG0125; EC 2.7.4.9): OLEAN_C19970 (CCK76173.1, 238 aa)
  dTMP + ATP = dTDP + ADP
Not found in this genome: Dut2 (COG4508), ThyX (COG1351)
